Ubiquinone biosynthesis in Theropithecus gelada

Class: Cofactor biosynthesis. Proteins placed by automatic annotation (unreviewed entries).

Member: 4-hydroxybenzoate polyprenyltransferase (EC 2.5.1.39). Genes: COQ2 (A0A8D2EWX0)
  an all-trans-polyprenyl diphosphate + 4-hydroxybenzoate = a 4-hydroxy-3-(all-trans-polyprenyl)benzoate + diphosphate [RHEA:44504]
  all-trans-decaprenyl diphosphate + 4-hydroxybenzoate = 4-hydroxy-3-(all-trans-decaprenyl)benzoate + diphosphate [RHEA:44564]
  all-trans-nonaprenyl diphosphate + 4-hydroxybenzoate = 4-hydroxy-3-(all-trans-nonaprenyl)benzoate + diphosphate [RHEA:17709]
Member: 4-hydroxybenzoate polyprenyltransferase (EC 2.5.1.39). Genes: UBIAD1 (A0A8D2FSG8)
  all-trans-decaprenyl diphosphate + 4-hydroxybenzoate = 4-hydroxy-3-(all-trans-decaprenyl)benzoate + diphosphate [RHEA:44564]
  menadiol + (2E,6E,10E)-geranylgeranyl diphosphate = menaquinol-4 + diphosphate [RHEA:74083]
Member: 2-methoxy-6-polyprenyl-1,4-benzoquinol methylase (EC 2.1.1.201). Genes: COQ5 (A0A8D2FV79)
  2-methoxy-6-(all-trans-decaprenyl)benzene-1,4-diol + S-adenosyl-L-methionine = 5-methoxy-2-methyl-3-(all-trans-decaprenyl)benzene-1,4-diol + S-adenosyl-L-homocysteine + H(+) [RHEA:44764]
Member: 3-demethoxyubiquinol 3-hydroxylase (EC 1.14.99.60). Genes: COQ7 (A0A8D2FUT6)
  a 5-methoxy-2-methyl-3-(all-trans-polyprenyl)benzene-1,4-diol + AH2 + O2 = a 3-demethylubiquinol + A + H2O [RHEA:50908]
Member: 4-hydroxy-3-polyprenylbenzoate 5-hydroxylase (EC 1.14.15.45); 2-methoxy-6-polyprenylphenol 4-hydroxylase (EC 1.14.15.46). Genes: COQ6 (A0A8D2G4B2)
  4-hydroxy-3-(all-trans-decaprenyl)benzoate + 2 reduced [2Fe-2S]-[ferredoxin] + O2 + 2 H(+) = 3,4-dihydroxy-5-(all-trans-decaprenyl)benzoate + 2 oxidized [2Fe-2S]-[ferredoxin] + H2O [RHEA:81259]
  2-methoxy-6-(all-trans-decaprenyl)phenol + 2 reduced [2Fe-2S]-[ferredoxin] + O2 + 2 H(+) = 2-methoxy-6-(all-trans-decaprenyl)benzene-1,4-diol + 2 oxidized [2Fe-2S]-[ferredoxin] + H2O [RHEA:81295]
Member: 4-hydroxy-3-methoxy-5-polyprenylbenzoate decarboxylase (EC 4.1.1.130). Genes: COQ4 (A0A8D2FST6)
  4-hydroxy-3-methoxy-5-(all-trans-decaprenyl)benzoate + H(+) = 2-methoxy-6-(all-trans-decaprenyl)phenol + CO2 [RHEA:81275]
Other members. Genes: COQ9 (A0A8D2DYQ4), COQ8A (A0A8D2EBA2), ENSTGEG00000019674.1 (A0A8D2FSE4)
